One subsystem of EMBL GEMs Halodesulfovibrio aestuarii DSM 10141, a genome-scale metabolic model of Halodesulfovibrio aestuarii DSM 10141: 11 reactions and 9 genes.
The model file names no subsystems; reactions are grouped by the subsystem or pathway that their identifiers have in BiGG, VMH, KEGG or MetaCyc, so a group may be only a fragment of its pathway.

1. Futalosine synthase
   Chorismate + H+ + IMP + Phosphoenolpyruvate → CO2 + 2 Phosphate + Pyruvate + Futalosine  (cytosol)
   Genes: WP_034604005.1

2. Futalosine hydrolase, EC 3.2.2.26
   H2O + Futalosine → Hypoxanthine + De-hypoxanthine futalosine  (cytosol)
   Genes: WP_027361920.1

3. Dehypoxanthinylfutalosine cyclase
   2 S-Adenosyl-L-methionine + 2 Flavodoxin reduced + De-hypoxanthine futalosine → 2 5'-Deoxyadenosine + 2 Flavodoxin semi oxidized + 2 L-Methionine + Cyclic de-hypoxanthine futalosine  (cytosol)
   Genes: WP_020000425.1 or WP_027361682.1

4. 1,4-dihydroxy-6-naphthoate synthase
   Cyclic de-hypoxanthine futalosine → 1,4-Dihydroxy-2-naphthoate + D-Glyceraldehyde  (cytosol)
   Genes: WP_027361681.1

5. Hydroxymethylpyrimidine kinase (CTP)
   4-Amino-5-hydroxymethyl-2-methylpyrimidine + CTP → 4-Amino-2-methyl-5-phosphomethylpyrimidine + CDP + H+  (cytosol)
   Genes: WP_026364602.1

6. Hydroxymethylpyrimidine kinase (UTP)
   4-Amino-5-hydroxymethyl-2-methylpyrimidine + UTP → 4-Amino-2-methyl-5-phosphomethylpyrimidine + H+ + UDP  (cytosol)
   Genes: WP_026364602.1

7. Hydroxymethylpyrimidine kinase (GTP)
   4-Amino-5-hydroxymethyl-2-methylpyrimidine + GTP → 4-Amino-2-methyl-5-phosphomethylpyrimidine + GDP + H+  (cytosol)
   Genes: WP_026364602.1

8. 5,10-methylenetetrahydrofolate reductase (FADH2), EC 1.7.99.5
   FADH2 + H+ + 5,10-Methylenetetrahydrofolate → 5-Methyltetrahydrofolate + FAD  (cytosol)

9. Phosphopantothenate-cysteine ligase, EC 6.3.2.5
   D-4'-Phosphopantothenate + CTP + L-Cysteine → N-((R)-4-Phosphopantothenoyl)-L-cysteine + CDP + H+ + Phosphate  (cytosol)
   Genes: WP_027361557.1

10. Oxygen Independent coproporphyrinogen-III oxidase
   2 S-Adenosyl-L-methionine + Coproporphyrinogen III + 2 NADPH + 2 Ferredoxin (oxidized form 4:2) → 2 CO2 + 2 5'-Deoxyadenosine + 2 H+ + 2 L-Methionine + 2 NADP+ + Protoporphyrinogen IX + 2 Ferredoxin (reduced form 4:2)  (cytosol)
   Genes: WP_027361516.1

11. 2C-methyl-D-erythritol 2,4 cyclodiphosphate dehydratase
   2-C-methyl-D-erythritol 2,4-cyclodiphosphate + H+ + Ferredoxin (reduced form 4:2) → 1-hydroxy-2-methyl-2-(E)-butenyl 4-diphosphate + H2O + Ferredoxin (oxidized form 4:2)  (cytosol)
   Genes: WP_020001457.1

Genes: WP_027361516.1, WP_027361681.1, WP_020000425.1, WP_027361682.1, WP_027361920.1, WP_034604005.1, WP_026364602.1, WP_020001457.1, WP_027361557.1

Subsystem: Vitamins and Cofactor Biosynthesis